Organism: Kalanchoe marnieriana
Source: PlantRegMap (part 2 of 4)
Method: promoter scan with the factor's binding motif, no further support

Genes with the motif in their promoter, continued:
Kalax.0132s0019, Kalax.0043s0135, Kalax.1021s0010, Kalax.0128s0061, Kalax.0927s0004, Kalax.0752s0021, Kalax.0038s0037, Kalax.0004s0190, Kalax.0288s0016, Kalax.0781s0008, Kalax.1171s0002, Kalax.0666s0002, Kalax.0273s0060, Kalax.0277s0041, Kalax.0031s0071, Kalax.0002s0219, Kalax.0084s0103, Kalax.0536s0032, Kalax.0024s0081, Kalax.0095s0082, Kalax.0866s0006, Kalax.0458s0016, Kalax.0094s0011, Kalax.0361s0039, Kalax.0012s0180,
Kalax.0955s0015, Kalax.0753s0014, Kalax.0130s0075, Kalax.1183s0003, Kalax.0005s0042, Kalax.0004s0122, Kalax.0476s0034, Kalax.0293s0023, Kalax.0525s0006, Kalax.0616s0012, Kalax.0217s0062, Kalax.0422s0031, Kalax.0409s0004, Kalax.0965s0001, Kalax.0801s0008, Kalax.0399s0018, Kalax.0058s0048, Kalax.0103s0029, Kalax.0779s0014, Kalax.0512s0033, Kalax.0773s0014, Kalax.0094s0045, Kalax.0354s0010, Kalax.0078s0018, Kalax.0094s0030,
Kalax.0088s0079, Kalax.0493s0031, Kalax.0014s0035, Kalax.0011s0208, Kalax.0328s0044, Kalax.0058s0092, Kalax.0107s0066, Kalax.0084s0017, Kalax.0190s0044, Kalax.0052s0017, Kalax.0043s0068, Kalax.0279s0008, Kalax.0999s0003, Kalax.0310s0025, Kalax.0056s0080, Kalax.0211s0053, Kalax.0100s0010, Kalax.0337s0022, Kalax.0550s0019, Kalax.0831s0017, Kalax.0079s0077, Kalax.0822s0015, Kalax.0186s0022, Kalax.0793s0010, Kalax.0726s0026,
Kalax.0481s0017, Kalax.0024s0045, Kalax.0041s0102, Kalax.0345s0037, Kalax.0048s0072, Kalax.0946s0005, Kalax.0476s0044, Kalax.0872s0016, Kalax.0644s0017, Kalax.0073s0037, Kalax.0437s0042, Kalax.0055s0019, Kalax.0319s0038, Kalax.0138s0021, Kalax.0061s0139, Kalax.0042s0147, Kalax.0930s0009, Kalax.0055s0145, Kalax.1110s0008, Kalax.0563s0006, Kalax.0336s0022, Kalax.0626s0010, Kalax.0054s0002, Kalax.0359s0026, Kalax.0248s0045,
Kalax.0833s0009, Kalax.0778s0004, Kalax.0011s0134, Kalax.1524s0001, Kalax.0287s0025, Kalax.0209s0019, Kalax.0005s0005, Kalax.0001s0045, Kalax.0421s0042, Kalax.0324s0020, Kalax.0414s0012, Kalax.0450s0039, Kalax.0109s0029, Kalax.0406s0021, Kalax.0341s0059, Kalax.0833s0017, Kalax.0225s0071, Kalax.0788s0001, Kalax.1082s0005, Kalax.0079s0017, Kalax.0566s0020, Kalax.0005s0282, Kalax.0024s0140, Kalax.0853s0006, Kalax.0116s0031,
Kalax.0254s0026, Kalax.1179s0008, Kalax.1514s0001, Kalax.1285s0001, Kalax.1182s0011, Kalax.0147s0053, Kalax.0548s0011, Kalax.0024s0027, Kalax.0060s0057, Kalax.0019s0025, Kalax.0098s0064, Kalax.0114s0097, Kalax.0469s0006, Kalax.0012s0186, Kalax.1449s0003, Kalax.1031s0007, Kalax.0029s0012, Kalax.0854s0017, Kalax.1200s0016, Kalax.0889s0001, Kalax.0910s0003, Kalax.0254s0010, Kalax.0094s0031, Kalax.0185s0002, Kalax.0020s0187,
Kalax.0177s0034, Kalax.0603s0028, Kalax.0218s0006, Kalax.0653s0020, Kalax.1143s0007, Kalax.0125s0028, Kalax.0245s0026, Kalax.1155s0008, Kalax.0020s0163, Kalax.0031s0004, Kalax.0266s0001, Kalax.0106s0039, Kalax.0048s0031, Kalax.0904s0010, Kalax.0201s0020, Kalax.0785s0001, Kalax.0570s0013, Kalax.0171s0019, Kalax.0081s0012, Kalax.0407s0020, Kalax.0009s0291, Kalax.0384s0006, Kalax.0122s0062, Kalax.0136s0045, Kalax.0042s0086,
Kalax.0542s0018, Kalax.0728s0005, Kalax.0345s0021, Kalax.0005s0255, Kalax.0422s0025, Kalax.0086s0058, Kalax.0065s0063, Kalax.0364s0023, Kalax.0252s0021, Kalax.0755s0015, Kalax.0022s0193, Kalax.0049s0136, Kalax.1095s0010, Kalax.1282s0003, Kalax.0099s0060, Kalax.0382s0037, Kalax.0035s0125, Kalax.1413s0005, Kalax.0039s0063, Kalax.0089s0049, Kalax.0005s0243, Kalax.0203s0025, Kalax.0002s0292, Kalax.0204s0055, Kalax.0004s0287,
Kalax.0379s0018, Kalax.0019s0167, Kalax.1138s0005, Kalax.0661s0015, Kalax.0556s0008, Kalax.0086s0037, Kalax.0003s0227, Kalax.1185s0009, Kalax.0103s0085, Kalax.0355s0016, Kalax.0053s0128, Kalax.0278s0043, Kalax.0242s0016, Kalax.0266s0033, Kalax.0594s0017, Kalax.0116s0050, Kalax.0592s0021, Kalax.0111s0045, Kalax.0873s0013, Kalax.0953s0011, Kalax.0623s0023, Kalax.0068s0013, Kalax.0014s0052, Kalax.0294s0014, Kalax.0036s0133,
Kalax.0158s0052, Kalax.0288s0031, Kalax.0382s0021, Kalax.0005s0100, Kalax.0144s0007, Kalax.0674s0024, Kalax.0018s0153, Kalax.0123s0009, Kalax.0494s0004, Kalax.0045s0131, Kalax.0002s0150, Kalax.0088s0012, Kalax.0267s0006, Kalax.0613s0013, Kalax.0611s0002, Kalax.0574s0026, Kalax.0049s0060, Kalax.0106s0019, Kalax.0982s0005, Kalax.0623s0022, Kalax.1433s0007, Kalax.0451s0029, Kalax.0393s0014, Kalax.0003s0103, Kalax.0063s0052,
Kalax.1921s0002, Kalax.0308s0007, Kalax.0693s0005, Kalax.0132s0021, Kalax.1207s0011, Kalax.0565s0010, Kalax.0206s0068, Kalax.0887s0006, Kalax.0111s0074, Kalax.0119s0056, Kalax.0058s0075, Kalax.0264s0033, Kalax.0319s0052, Kalax.0229s0042, Kalax.0052s0001, Kalax.0034s0151, Kalax.0133s0033, Kalax.0025s0015, Kalax.1322s0007, Kalax.0190s0009, Kalax.0158s0035, Kalax.0116s0048, Kalax.1111s0013, Kalax.0026s0106, Kalax.0554s0015,
Kalax.0132s0038, Kalax.0174s0016, Kalax.0778s0006, Kalax.1321s0005, Kalax.0324s0004, Kalax.0067s0125, Kalax.0408s0023, Kalax.0858s0013, Kalax.0416s0009, Kalax.0146s0059, Kalax.0100s0087, Kalax.0218s0077, Kalax.0345s0012, Kalax.0006s0189, Kalax.0231s0043, Kalax.0016s0237, Kalax.0087s0055, Kalax.0622s0028, Kalax.0018s0136, Kalax.1021s0002, Kalax.0425s0011, Kalax.0039s0051, Kalax.0185s0051, Kalax.0160s0039, Kalax.0355s0015,
Kalax.1139s0002, Kalax.0036s0166, Kalax.1234s0005, Kalax.0066s0006, Kalax.0169s0007, Kalax.0049s0035, Kalax.0027s0099, Kalax.0441s0025, Kalax.0532s0027, Kalax.0297s0053, Kalax.0184s0014, Kalax.0216s0041, Kalax.0669s0016, Kalax.0445s0011, Kalax.0009s0261, Kalax.0330s0014, Kalax.0544s0005, Kalax.0021s0075, Kalax.0516s0032, Kalax.0706s0011, Kalax.0005s0271, Kalax.0764s0009, Kalax.0162s0052, Kalax.0005s0284, Kalax.0977s0011,
Kalax.0169s0060, Kalax.0019s0060, Kalax.0123s0044, Kalax.0312s0011, Kalax.0093s0073, Kalax.0048s0091, Kalax.0822s0003, Kalax.0902s0008, Kalax.0824s0003, Kalax.0898s0010, Kalax.0141s0007, Kalax.0207s0015, Kalax.0012s0035, Kalax.0793s0017, Kalax.0006s0123, Kalax.0521s0003, Kalax.1382s0003, Kalax.0491s0026, Kalax.0375s0034, Kalax.0952s0001, Kalax.0082s0029, Kalax.0085s0010, Kalax.0162s0021, Kalax.1699s0002, Kalax.0262s0034,
Kalax.1423s0007, Kalax.0772s0011, Kalax.0277s0019, Kalax.0351s0052, Kalax.0396s0012, Kalax.0336s0034, Kalax.1506s0001, Kalax.0096s0030, Kalax.0236s0055, Kalax.1454s0004, Kalax.0195s0014, Kalax.0135s0053, Kalax.1041s0012, Kalax.0527s0021, Kalax.0028s0202, Kalax.0174s0015, Kalax.0225s0048, Kalax.0330s0016, Kalax.0002s0162, Kalax.0473s0015, Kalax.0218s0037, Kalax.0024s0053, Kalax.0308s0001, Kalax.0057s0052, Kalax.0076s0019,
Kalax.0020s0141, Kalax.1144s0001, Kalax.0588s0017, Kalax.0167s0017, Kalax.0086s0013, Kalax.0006s0047, Kalax.1179s0006, Kalax.0031s0062, Kalax.0087s0083, Kalax.0209s0023, Kalax.1361s0002, Kalax.0375s0023, Kalax.0696s0023, Kalax.0017s0082, Kalax.0608s0016, Kalax.0069s0066, Kalax.0629s0010, Kalax.0242s0027, Kalax.0702s0017, Kalax.1167s0007, Kalax.0275s0038, Kalax.0039s0077, Kalax.0006s0121, Kalax.0947s0013, Kalax.0384s0012,
Kalax.0027s0054, Kalax.0157s0049, Kalax.1030s0014, Kalax.0089s0043, Kalax.0029s0076, Kalax.0608s0037, Kalax.0194s0043, Kalax.0024s0133, Kalax.0741s0004, Kalax.1090s0002, Kalax.0002s0009, Kalax.0592s0005, Kalax.0352s0013, Kalax.0315s0025, Kalax.0010s0264, Kalax.0429s0021, Kalax.0636s0020, Kalax.0057s0157, Kalax.0006s0184, Kalax.0188s0026, Kalax.0569s0005, Kalax.1197s0005, Kalax.0721s0012, Kalax.1302s0009, Kalax.0036s0125,
Kalax.0063s0007, Kalax.0032s0126, Kalax.1549s0001, Kalax.0307s0033, Kalax.0493s0058, Kalax.0007s0007, Kalax.0065s0087, Kalax.0156s0037, Kalax.0833s0020, Kalax.0364s0011, Kalax.0556s0013, Kalax.0636s0019, Kalax.0905s0014, Kalax.0111s0078, Kalax.0239s0004, Kalax.0507s0022, Kalax.0072s0036, Kalax.0162s0068, Kalax.0029s0016, Kalax.0409s0036, Kalax.0163s0031, Kalax.0193s0007, Kalax.0469s0007, Kalax.0331s0020, Kalax.0204s0043,
Kalax.0407s0017, Kalax.0402s0021, Kalax.0760s0013, Kalax.0039s0098, Kalax.0363s0012, Kalax.0083s0012, Kalax.0667s0023, Kalax.0238s0028, Kalax.0162s0060, Kalax.0085s0061, Kalax.0198s0015, Kalax.0054s0100, Kalax.0146s0038, Kalax.0239s0011, Kalax.0033s0067, Kalax.1074s0005, Kalax.0847s0003, Kalax.0177s0070, Kalax.0239s0068, Kalax.0396s0037, Kalax.0369s0020, Kalax.0385s0013, Kalax.0466s0020, Kalax.1330s0001, Kalax.1319s0008,
Kalax.0022s0127, Kalax.1064s0005, Kalax.0051s0089, Kalax.0001s0199, Kalax.0012s0008, Kalax.0028s0176, Kalax.0267s0065, Kalax.0157s0017, Kalax.0634s0009, Kalax.0610s0017, Kalax.0524s0016, Kalax.1262s0004, Kalax.0336s0033, Kalax.0821s0002, Kalax.0056s0003, Kalax.0116s0003, Kalax.0467s0024, Kalax.1173s0001, Kalax.0034s0142, Kalax.0016s0047, Kalax.0120s0067, Kalax.0775s0015, Kalax.0415s0016, Kalax.0206s0018, Kalax.1008s0013,
Kalax.0040s0058, Kalax.0483s0005, Kalax.0002s0268, Kalax.1944s0002, Kalax.0336s0006, Kalax.0614s0008, Kalax.0023s0078, Kalax.0037s0095, Kalax.0329s0005, Kalax.0030s0029, Kalax.0054s0077, Kalax.0309s0025, Kalax.0788s0002, Kalax.0618s0018, Kalax.0340s0022, Kalax.0109s0045, Kalax.0034s0069, Kalax.0039s0111, Kalax.0092s0067, Kalax.0022s0130, Kalax.1092s0005, Kalax.0045s0015, Kalax.0368s0026, Kalax.0522s0007, Kalax.0027s0139,
Kalax.0001s0123, Kalax.0338s0025, Kalax.0140s0046, Kalax.0181s0043, Kalax.0341s0031, Kalax.0160s0033, Kalax.0204s0082, Kalax.0204s0033, Kalax.1472s0008, Kalax.0149s0044, Kalax.0068s0096, Kalax.0189s0035, Kalax.0140s0057, Kalax.1017s0013, Kalax.0340s0029, Kalax.1270s0009, Kalax.0311s0047, Kalax.0104s0089, Kalax.0004s0246, Kalax.1284s0003, Kalax.0089s0016, Kalax.0022s0051, Kalax.0329s0008, Kalax.0117s0008, Kalax.0121s0023,
Kalax.0028s0084, Kalax.1717s0003, Kalax.0858s0005, Kalax.0138s0042, Kalax.0060s0033, Kalax.0548s0017, Kalax.0107s0025, Kalax.0133s0044, Kalax.0293s0026, Kalax.0813s0010, Kalax.0199s0066, Kalax.1864s0001, Kalax.0750s0006, Kalax.0631s0014, Kalax.0214s0014, Kalax.0926s0002, Kalax.0356s0013, Kalax.0010s0143, Kalax.0174s0045, Kalax.0574s0006, Kalax.0485s0006, Kalax.1162s0012, Kalax.0756s0003, Kalax.0234s0018, Kalax.0005s0231,
Kalax.0008s0108, Kalax.0033s0123, Kalax.0020s0184, Kalax.0016s0078, Kalax.0317s0018, Kalax.0004s0216, Kalax.0049s0140, Kalax.0263s0009, Kalax.0603s0015, Kalax.0156s0061, Kalax.0005s0048, Kalax.0706s0013, Kalax.0142s0018, Kalax.0770s0003, Kalax.1632s0002, Kalax.0001s0139, Kalax.0189s0060, Kalax.0710s0006, Kalax.0333s0036, Kalax.0061s0065, Kalax.0457s0003, Kalax.0384s0014, Kalax.0485s0016, Kalax.0135s0068, Kalax.0024s0091,
Kalax.0319s0055, Kalax.0012s0221, Kalax.0402s0016, Kalax.0236s0041, Kalax.0153s0021, Kalax.0186s0015, Kalax.0403s0009, Kalax.0493s0007, Kalax.0513s0014, Kalax.0067s0044, Kalax.0018s0065, Kalax.0369s0036, Kalax.0211s0051, Kalax.0214s0030, Kalax.1302s0008, Kalax.0383s0033, Kalax.1028s0006, Kalax.0481s0022, Kalax.0858s0012, Kalax.0443s0020, Kalax.1179s0005, Kalax.0126s0072, Kalax.0205s0010, Kalax.0177s0047, Kalax.0461s0003,
Kalax.0328s0048, Kalax.0196s0085, Kalax.1161s0006, Kalax.0559s0011, Kalax.0064s0019, Kalax.0392s0014, Kalax.0300s0007, Kalax.0275s0053, Kalax.0024s0060, Kalax.0412s0007, Kalax.0088s0088, Kalax.0081s0037, Kalax.0009s0030, Kalax.0747s0003, Kalax.0237s0029, Kalax.0233s0029, Kalax.0368s0005, Kalax.0004s0075, Kalax.0277s0028, Kalax.0021s0114, Kalax.0296s0046, Kalax.0091s0031, Kalax.0622s0010, Kalax.1182s0010, Kalax.0385s0029,
Kalax.0010s0123, Kalax.0463s0029, Kalax.1325s0011, Kalax.0758s0007, Kalax.0565s0018, Kalax.1273s0002, Kalax.0029s0089, Kalax.0127s0053, Kalax.1607s0005, Kalax.0105s0044, Kalax.0239s0067, Kalax.0714s0012, Kalax.0029s0055, Kalax.1634s0001, Kalax.0008s0160, Kalax.0153s0013, Kalax.0518s0010, Kalax.1359s0002, Kalax.0669s0030, Kalax.0034s0076, Kalax.0375s0028, Kalax.0042s0077, Kalax.0409s0005, Kalax.0510s0008, Kalax.0731s0007,
Kalax.0300s0041, Kalax.1438s0003, Kalax.0109s0099, Kalax.0027s0072, Kalax.0128s0025, Kalax.0284s0013, Kalax.0223s0008, Kalax.1134s0005, Kalax.1194s0007, Kalax.0219s0036, Kalax.0850s0003, Kalax.0102s0033, Kalax.0098s0035, Kalax.0076s0030, Kalax.0050s0116, Kalax.1729s0002, Kalax.0952s0009, Kalax.0053s0087, Kalax.0209s0032, Kalax.0009s0001, Kalax.0039s0091, Kalax.0468s0012, Kalax.0012s0085, Kalax.0695s0005, Kalax.0085s0026,
Kalax.0038s0183, Kalax.0531s0011, Kalax.0217s0056, Kalax.0189s0074, Kalax.0361s0013, Kalax.0150s0063, Kalax.0481s0024, Kalax.0130s0096, Kalax.0040s0076, Kalax.0839s0003, Kalax.1178s0006, Kalax.0010s0233, Kalax.0210s0042, Kalax.0981s0006, Kalax.0682s0002, Kalax.1369s0003, Kalax.0220s0002, Kalax.0292s0049, Kalax.0097s0042, Kalax.0787s0012, Kalax.0135s0039, Kalax.0056s0007, Kalax.0752s0004, Kalax.0661s0034, Kalax.0212s0018,
Kalax.1191s0010, Kalax.0352s0025, Kalax.0404s0015, Kalax.0250s0008, Kalax.0005s0297, Kalax.0190s0037, Kalax.0466s0003, Kalax.0389s0023, Kalax.0279s0025, Kalax.0441s0022, Kalax.1092s0013, Kalax.2162s0002, Kalax.0739s0016, Kalax.0141s0015, Kalax.0302s0056, Kalax.0109s0028, Kalax.0911s0008, Kalax.0176s0034, Kalax.0039s0072, Kalax.1677s0002, Kalax.0162s0006, Kalax.0109s0064, Kalax.0377s0058, Kalax.0141s0048, Kalax.0009s0091,
Kalax.0260s0009, Kalax.0206s0061, Kalax.0522s0012, Kalax.0114s0047, Kalax.0090s0005, Kalax.0118s0027, Kalax.0597s0004, Kalax.0090s0046, Kalax.0529s0029, Kalax.0400s0008, Kalax.0456s0022, Kalax.0573s0019, Kalax.0058s0076, Kalax.0278s0044, Kalax.0336s0053, Kalax.0085s0013, Kalax.0159s0026, Kalax.0035s0137, Kalax.0580s0009, Kalax.0114s0117, Kalax.0439s0012, Kalax.0249s0030, Kalax.1675s0003, Kalax.1664s0003, Kalax.0034s0192,
Kalax.1395s0002, Kalax.0030s0125, Kalax.0386s0034, Kalax.0603s0006, Kalax.0043s0024, Kalax.1045s0008, Kalax.0216s0034, Kalax.0317s0006, Kalax.0163s0027, Kalax.0028s0161, Kalax.0048s0044, Kalax.0164s0075, Kalax.0027s0087, Kalax.0057s0087, Kalax.0055s0034, Kalax.0052s0051, Kalax.0283s0054, Kalax.0147s0006, Kalax.0117s0089, Kalax.0792s0002, Kalax.0054s0092, Kalax.0033s0036, Kalax.0179s0052, Kalax.0935s0011, Kalax.0395s0019,
Kalax.0114s0057, Kalax.1118s0006, Kalax.0027s0038, Kalax.0552s0013, Kalax.0001s0222, Kalax.0223s0017, Kalax.0164s0029, Kalax.0284s0050, Kalax.0794s0013, Kalax.0213s0009, Kalax.0005s0232, Kalax.0208s0047, Kalax.0249s0018, Kalax.0322s0046, Kalax.0813s0006, Kalax.0024s0134, Kalax.0568s0035, Kalax.0232s0036, Kalax.1551s0004, Kalax.0109s0096, Kalax.0522s0004, Kalax.0295s0002, Kalax.0069s0001, Kalax.1173s0004, Kalax.0280s0017,
Kalax.0492s0006, Kalax.0243s0006, Kalax.0558s0027, Kalax.0010s0122, Kalax.0226s0052, Kalax.0008s0203, Kalax.0001s0194, Kalax.0177s0041, Kalax.0097s0032, Kalax.0033s0025, Kalax.0052s0019, Kalax.0045s0101, Kalax.0011s0117, Kalax.0007s0051, Kalax.0008s0031, Kalax.0400s0023, Kalax.0279s0004, Kalax.0014s0102, Kalax.0916s0010, Kalax.0487s0030, Kalax.0035s0043, Kalax.0888s0002, Kalax.0882s0016, Kalax.1031s0010, Kalax.0782s0013,
Kalax.0440s0021, Kalax.0279s0013, Kalax.0106s0042, Kalax.0057s0154, Kalax.0276s0006, Kalax.0008s0159, Kalax.1464s0001, Kalax.0031s0022, Kalax.0356s0012, Kalax.0049s0146, Kalax.1368s0003, Kalax.0407s0002, Kalax.0091s0053, Kalax.0164s0054, Kalax.0050s0103, Kalax.0782s0016, Kalax.0311s0028, Kalax.0682s0011, Kalax.0395s0037, Kalax.0238s0016, Kalax.0136s0008, Kalax.0463s0001, Kalax.0758s0004, Kalax.1083s0001, Kalax.0073s0001,
Kalax.0468s0026, Kalax.0045s0151, Kalax.0330s0026, Kalax.0226s0004, Kalax.2312s0002, Kalax.0511s0018, Kalax.0585s0004, Kalax.0061s0099, Kalax.0052s0116, Kalax.0065s0112, Kalax.0281s0012, Kalax.0105s0087, Kalax.0115s0032, Kalax.1246s0006, Kalax.0512s0031, Kalax.1307s0001, Kalax.0216s0007, Kalax.0022s0210, Kalax.0038s0072, Kalax.0082s0067, Kalax.0126s0002, Kalax.0738s0016, Kalax.0501s0013, Kalax.0058s0121, Kalax.0012s0264,
Kalax.0312s0026, Kalax.0061s0071, Kalax.0880s0011, Kalax.0444s0031, Kalax.0927s0003, Kalax.0171s0002, Kalax.0964s0003, Kalax.0050s0002, Kalax.0017s0114, Kalax.0237s0015, Kalax.0278s0010, Kalax.0057s0051, Kalax.0235s0025, Kalax.1118s0005, Kalax.0758s0002, Kalax.0575s0015, Kalax.0034s0112, Kalax.0168s0030, Kalax.0016s0170, Kalax.0298s0052, Kalax.0091s0111, Kalax.1048s0009, Kalax.0219s0042, Kalax.0057s0123, Kalax.0172s0037,
Kalax.0032s0080, Kalax.0156s0078, Kalax.0544s0029, Kalax.0088s0017, Kalax.0020s0207, Kalax.0001s0081, Kalax.0470s0023, Kalax.0108s0067, Kalax.0156s0049, Kalax.0035s0118, Kalax.0105s0003, Kalax.0545s0002, Kalax.0640s0005, Kalax.0051s0090, Kalax.0250s0029, Kalax.0049s0105, Kalax.0151s0052, Kalax.0445s0044, Kalax.0067s0069, Kalax.0082s0048, Kalax.0414s0015, Kalax.0775s0016, Kalax.0635s0021, Kalax.0345s0031, Kalax.0533s0013,
Kalax.0385s0016, Kalax.0793s0027, Kalax.0032s0108, Kalax.0054s0068, Kalax.0873s0023, Kalax.0003s0285, Kalax.0199s0065, Kalax.0033s0079, Kalax.0785s0023, Kalax.0249s0031, Kalax.0369s0016, Kalax.0029s0067, Kalax.0579s0013, Kalax.0022s0081, Kalax.0090s0009, Kalax.0230s0040, Kalax.0033s0115, Kalax.0116s0004, Kalax.0718s0010, Kalax.1606s0003, Kalax.0146s0003, Kalax.0020s0079, Kalax.1096s0002, Kalax.0085s0027, Kalax.0550s0020,
Kalax.0199s0003, Kalax.0200s0040, Kalax.0636s0014, Kalax.0735s0020, Kalax.0593s0019, Kalax.0310s0068, Kalax.1459s0004, Kalax.0178s0058, Kalax.0039s0135, Kalax.0090s0069, Kalax.0126s0032, Kalax.0015s0204, Kalax.0114s0092, Kalax.0407s0015, Kalax.0146s0078, Kalax.0058s0029, Kalax.1088s0002, Kalax.1294s0005, Kalax.1230s0005, Kalax.0132s0015, Kalax.0007s0011, Kalax.0009s0192, Kalax.0672s0005, Kalax.0660s0009, Kalax.0310s0051,
Kalax.0987s0001, Kalax.0434s0032, Kalax.0078s0082, Kalax.0263s0069, Kalax.0007s0038, Kalax.0559s0023, Kalax.1307s0003, Kalax.0009s0126, Kalax.0146s0061, Kalax.0248s0047, Kalax.0393s0030, Kalax.0704s0011, Kalax.0293s0029, Kalax.0298s0011, Kalax.0011s0015, Kalax.1300s0007, Kalax.0161s0003, Kalax.0181s0067, Kalax.0302s0049, Kalax.0005s0165, Kalax.0004s0264, Kalax.0681s0016, Kalax.0286s0026, Kalax.0800s0003, Kalax.0195s0013,
Kalax.0745s0010, Kalax.0003s0158, Kalax.0280s0029, Kalax.0155s0030, Kalax.0118s0019, Kalax.0097s0033, Kalax.0554s0011, Kalax.0503s0020, Kalax.0252s0012, Kalax.0084s0093, Kalax.0001s0149, Kalax.0098s0011, Kalax.0097s0046, Kalax.0004s0281, Kalax.0006s0141, Kalax.0092s0001, Kalax.0056s0013, Kalax.0241s0053, Kalax.0284s0036, Kalax.0066s0079, Kalax.1015s0002, Kalax.1303s0004, Kalax.0755s0009, Kalax.1529s0003, Kalax.0024s0034,
Kalax.0099s0080, Kalax.0018s0085, Kalax.1191s0004, Kalax.0318s0030, Kalax.0219s0007, Kalax.0011s0004, Kalax.0601s0010, Kalax.0110s0023, Kalax.0134s0059, Kalax.0510s0011, Kalax.0505s0014, Kalax.0402s0027, Kalax.0371s0056, Kalax.0402s0045, Kalax.0070s0007, Kalax.0008s0125, Kalax.0068s0071, Kalax.0317s0014, Kalax.0022s0080, Kalax.0146s0073, Kalax.0045s0055, Kalax.0041s0080, Kalax.0060s0124, Kalax.0661s0017, Kalax.0299s0029,
Kalax.0546s0003, Kalax.0982s0006, Kalax.0672s0017, Kalax.0722s0004, Kalax.0020s0093, Kalax.0490s0026, Kalax.0152s0027, Kalax.0164s0010, Kalax.0187s0057, Kalax.0104s0082, Kalax.0515s0028, Kalax.0349s0010, Kalax.0028s0051, Kalax.0669s0020, Kalax.1118s0007, Kalax.0136s0125, Kalax.2529s0001, Kalax.0110s0057, Kalax.0168s0075, Kalax.1240s0007, Kalax.0066s0007, Kalax.0464s0011, Kalax.0035s0042, Kalax.0022s0096, Kalax.0034s0114,
Kalax.0143s0057, Kalax.0277s0062, Kalax.0152s0082, Kalax.0530s0016, Kalax.1415s0003, Kalax.0782s0010, Kalax.0007s0213, Kalax.0001s0229, Kalax.0322s0026, Kalax.0096s0006, Kalax.0451s0028, Kalax.0147s0046, Kalax.0005s0258, Kalax.0716s0007, Kalax.0343s0023, Kalax.0591s0020, Kalax.0137s0059, Kalax.0310s0048, Kalax.0173s0011, Kalax.0191s0039, Kalax.0008s0124, Kalax.0831s0004, Kalax.0223s0020, Kalax.0114s0116, Kalax.0241s0062,
Kalax.0293s0039, Kalax.0565s0020, Kalax.0579s0008, Kalax.0274s0034, Kalax.0396s0032, Kalax.0210s0004, Kalax.0710s0024, Kalax.0315s0021, Kalax.0216s0023, Kalax.0016s0114, Kalax.0884s0013, Kalax.0082s0101, Kalax.0345s0030, Kalax.0015s0120, Kalax.0144s0057, Kalax.1296s0001, Kalax.0709s0013, Kalax.2075s0001, Kalax.0458s0026, Kalax.0015s0156, Kalax.0586s0002, Kalax.0575s0011, Kalax.0856s0002, Kalax.0566s0028, Kalax.0199s0047,
Kalax.0140s0023, Kalax.0767s0019, Kalax.0087s0057, Kalax.0641s0013, Kalax.0883s0004, Kalax.0258s0033, Kalax.0421s0022, Kalax.0013s0152, Kalax.0191s0004, Kalax.1031s0011, Kalax.0528s0012, Kalax.0034s0093, Kalax.0426s0002, Kalax.1043s0011, Kalax.0095s0003, Kalax.0004s0126, Kalax.0328s0017, Kalax.1272s0005, Kalax.0506s0016, Kalax.0178s0046, Kalax.0441s0053, Kalax.0420s0033, Kalax.0149s0057, Kalax.0229s0009, Kalax.0087s0072,
Kalax.0362s0016, Kalax.0944s0004, Kalax.0145s0020, Kalax.1087s0007, Kalax.0135s0051, Kalax.0858s0007, Kalax.0149s0007, Kalax.0103s0014, Kalax.0173s0034, Kalax.0449s0034, Kalax.0124s0069, Kalax.0060s0011, Kalax.0009s0005, Kalax.0402s0024, Kalax.0139s0080, Kalax.0003s0102, Kalax.0322s0029, Kalax.0644s0010, Kalax.1325s0006, Kalax.0518s0014, Kalax.0060s0141, Kalax.0185s0044, Kalax.1535s0002, Kalax.0745s0017, Kalax.0175s0041,
Kalax.0201s0058, Kalax.0258s0084, Kalax.0241s0044, Kalax.0372s0031, Kalax.0112s0013, Kalax.0189s0037, Kalax.0375s0055, Kalax.0329s0012, Kalax.0371s0032, Kalax.0049s0002, Kalax.0269s0043, Kalax.0086s0104, Kalax.0161s0051, Kalax.0162s0102, Kalax.0020s0178, Kalax.0998s0006, Kalax.0035s0133, Kalax.1347s0001, Kalax.0420s0016, Kalax.0418s0043, Kalax.0028s0048, Kalax.1041s0015, Kalax.0018s0133, Kalax.0105s0026, Kalax.0021s0101,
Kalax.0213s0012, Kalax.0804s0003, Kalax.0042s0051, Kalax.0030s0126, Kalax.0315s0031, Kalax.1103s0009, Kalax.0049s0088, Kalax.0375s0016, Kalax.0200s0004, Kalax.0033s0104, Kalax.0155s0054, Kalax.1317s0005, Kalax.0183s0029, Kalax.0317s0030, Kalax.0020s0213, Kalax.0027s0153, Kalax.0419s0026, Kalax.1147s0008, Kalax.0049s0152, Kalax.0004s0332, Kalax.0027s0129, Kalax.0073s0084, Kalax.0476s0004, Kalax.0175s0042, Kalax.0810s0011,
Kalax.0039s0027, Kalax.0109s0074, Kalax.0108s0015, Kalax.0016s0022, Kalax.0677s0020, Kalax.0281s0034, Kalax.0172s0046, Kalax.0225s0040, Kalax.0166s0030, Kalax.0104s0057, Kalax.0224s0043, Kalax.0004s0325, Kalax.0035s0086, Kalax.0056s0008, Kalax.0012s0011, Kalax.0168s0071, Kalax.0335s0012, Kalax.0149s0018, Kalax.0364s0002, Kalax.0032s0075, Kalax.1075s0007, Kalax.0281s0027, Kalax.0541s0039, Kalax.0252s0036, Kalax.0592s0003,
Kalax.0004s0076, Kalax.0095s0020, Kalax.0946s0012, Kalax.0091s0082, Kalax.0006s0080, Kalax.0016s0216, Kalax.0199s0045, Kalax.0078s0079, Kalax.0556s0012, Kalax.0775s0007, Kalax.0009s0069, Kalax.0155s0007, Kalax.0345s0014, Kalax.0462s0029, Kalax.0189s0062, Kalax.0232s0037, Kalax.0039s0041, Kalax.0231s0055, Kalax.1491s0003, Kalax.0558s0007, Kalax.0439s0006, Kalax.0101s0019, Kalax.0719s0014, Kalax.0239s0039, Kalax.0907s0011,
Kalax.0172s0071, Kalax.0013s0227, Kalax.0071s0078, Kalax.0421s0023, Kalax.0492s0016, Kalax.0214s0008, Kalax.0293s0022, Kalax.0394s0039, Kalax.0008s0158, Kalax.0092s0055, Kalax.0413s0022, Kalax.0512s0006, Kalax.0554s0023, Kalax.0030s0132, Kalax.0164s0062, Kalax.0529s0017, Kalax.0021s0115, Kalax.0136s0104, Kalax.0051s0092, Kalax.0544s0037, Kalax.0088s0036, Kalax.0904s0018, Kalax.0776s0021, Kalax.0390s0019, Kalax.1771s0001,
Kalax.0310s0016, Kalax.0821s0022, Kalax.0464s0004, Kalax.0723s0008, Kalax.0003s0132, Kalax.0092s0054, Kalax.0091s0088, Kalax.0013s0087, Kalax.1184s0009, Kalax.0150s0052, Kalax.0630s0010, Kalax.0009s0076, Kalax.0045s0023, Kalax.0017s0204, Kalax.0279s0014, Kalax.0414s0040, Kalax.0316s0031, Kalax.0118s0086, Kalax.0420s0012, Kalax.0024s0031, Kalax.0296s0016, Kalax.0005s0273, Kalax.1376s0001, Kalax.0021s0068, Kalax.0339s0003,
Kalax.0365s0030, Kalax.0647s0014, Kalax.0492s0015, Kalax.0031s0063, Kalax.0180s0058, Kalax.0096s0076, Kalax.1357s0002, Kalax.0135s0048, Kalax.0001s0270, Kalax.0601s0021, Kalax.0056s0102, Kalax.0529s0006, Kalax.0179s0075, Kalax.0576s0001, Kalax.0028s0121, Kalax.0166s0052, Kalax.1507s0005, Kalax.0566s0027, Kalax.0669s0029, Kalax.0030s0133, Kalax.0889s0015, Kalax.0278s0033, Kalax.1019s0010, Kalax.0010s0157, Kalax.0634s0002,
Kalax.0013s0137, Kalax.0140s0020, Kalax.0016s0102, Kalax.0660s0001, Kalax.0804s0009, Kalax.0196s0055, Kalax.0365s0011, Kalax.0149s0027, Kalax.0141s0006, Kalax.0159s0042, Kalax.0058s0066, Kalax.0009s0093, Kalax.0030s0014, Kalax.0614s0019, Kalax.0052s0065, Kalax.0221s0021, Kalax.0130s0062, Kalax.0132s0029, Kalax.0195s0025, Kalax.0148s0016, Kalax.0146s0005, Kalax.0792s0004, Kalax.0157s0007, Kalax.0592s0006, Kalax.0097s0025,
Kalax.0181s0070, Kalax.1489s0006, Kalax.0141s0049, Kalax.0092s0002, Kalax.0086s0047, Kalax.1156s0007, Kalax.0363s0040, Kalax.0328s0016, Kalax.0196s0072, Kalax.0251s0015, Kalax.0516s0005, Kalax.1150s0006, Kalax.0137s0050, Kalax.0157s0058, Kalax.0267s0066, Kalax.0370s0004, Kalax.0578s0002, Kalax.0324s0005, Kalax.0711s0010, Kalax.0136s0114, Kalax.0642s0010, Kalax.0060s0137, Kalax.0849s0001, Kalax.0162s0084, Kalax.0176s0062,
Kalax.0033s0139, Kalax.0464s0034, Kalax.0003s0229, Kalax.1739s0002, Kalax.0610s0028, Kalax.0008s0214, Kalax.0092s0033, Kalax.0348s0029, Kalax.0375s0056, Kalax.1160s0001, Kalax.1224s0003, Kalax.0691s0011, Kalax.0014s0007, Kalax.0274s0019, Kalax.0009s0053, Kalax.0092s0097, Kalax.0319s0044, Kalax.0250s0044, Kalax.0133s0034, Kalax.0130s0074, Kalax.1779s0001, Kalax.0348s0036, Kalax.0006s0051, Kalax.0002s0155, Kalax.1202s0005,
Kalax.1354s0002, Kalax.0636s0030, Kalax.0052s0027, Kalax.0096s0063, Kalax.0185s0036, Kalax.0355s0028, Kalax.1343s0006, Kalax.0027s0028, Kalax.0390s0022, Kalax.1512s0004, Kalax.0403s0041, Kalax.0470s0012, Kalax.0104s0042, Kalax.0038s0091, Kalax.0505s0007, Kalax.0744s0010, Kalax.0364s0025, Kalax.0061s0022, Kalax.0013s0112, Kalax.0515s0026, Kalax.0504s0011, Kalax.0319s0029, Kalax.1204s0005, Kalax.0033s0075, Kalax.0442s0003,
Kalax.0369s0012, Kalax.0005s0265, Kalax.1278s0002, Kalax.0195s0076, Kalax.0263s0014, Kalax.2105s0001, Kalax.0227s0012, Kalax.0023s0050, Kalax.0003s0206, Kalax.0116s0066, Kalax.1103s0010, Kalax.0222s0046, Kalax.0154s0002, Kalax.0010s0039, Kalax.0020s0120, Kalax.0414s0033, Kalax.0008s0198, Kalax.0041s0024, Kalax.0547s0015, Kalax.0812s0005, Kalax.0065s0053, Kalax.0164s0049, Kalax.0074s0020, Kalax.0034s0061, Kalax.0282s0025,
Kalax.1450s0004, Kalax.0011s0159, Kalax.0037s0011, Kalax.0527s0026, Kalax.0851s0002, Kalax.0096s0053, Kalax.0185s0031, Kalax.0797s0006, Kalax.0340s0018, Kalax.0574s0011, Kalax.0575s0023, Kalax.0816s0003, Kalax.0300s0033, Kalax.0023s0072, Kalax.0096s0029, Kalax.0006s0153, Kalax.0625s0020, Kalax.0808s0005, Kalax.0045s0148, Kalax.0445s0002, Kalax.0501s0009, Kalax.0950s0008, Kalax.0004s0150, Kalax.0406s0026, Kalax.0354s0031,
Kalax.0660s0015, Kalax.0291s0015, Kalax.0036s0026, Kalax.0008s0040, Kalax.0262s0007, Kalax.1291s0006, Kalax.0070s0011, Kalax.0492s0027, Kalax.0375s0043, Kalax.0189s0011, Kalax.0231s0010, Kalax.0621s0009, Kalax.0016s0225, Kalax.0019s0086, Kalax.0035s0085, Kalax.0029s0049, Kalax.0760s0017, Kalax.0006s0003, Kalax.0542s0017, Kalax.0011s0104, Kalax.0180s0002, Kalax.0078s0089, Kalax.0804s0012, Kalax.0029s0090, Kalax.0614s0031,
Kalax.0306s0017, Kalax.0134s0043, Kalax.0147s0052, Kalax.0447s0021, Kalax.0043s0052, Kalax.0543s0003, Kalax.0863s0005, Kalax.0491s0003, Kalax.0017s0127, Kalax.0574s0030, Kalax.0109s0024, Kalax.0087s0027, Kalax.0224s0008, Kalax.0776s0001, Kalax.0453s0004, Kalax.0540s0013, Kalax.0056s0069, Kalax.1201s0001, Kalax.0492s0022, Kalax.0036s0071, Kalax.1041s0005, Kalax.0056s0114, Kalax.0261s0028, Kalax.0958s0008, Kalax.1980s0001

Regulon: Kalax.0031s0052 targets
